EMBL GEMs Olsenella scatoligenes SK9K4: Pentose phosphate pathway
Organism: Olsenella scatoligenes SK9K4
9 reactions and 15 genes.
The model file names no subsystems; reactions are grouped by the subsystem or pathway that their identifiers have in BiGG, VMH, KEGG or MetaCyc, so a group may be only a fragment of its pathway.

reaction | equation | compartment | EC | gene rule | PMID
2-dehydro-3-deoxy-phosphogluconate aldolase | 2-Dehydro-3-deoxy-D-gluconate 6-phosphate -> Glyceraldehyde 3-phosphate + Pyruvate | cytosol | 4.1.2.55 | WP_059056058.1 or WP_082667221.1 | -
Transaldolase | Glyceraldehyde 3-phosphate + Sedoheptulose 7-phosphate <-> D-Erythrose 4-phosphate + D-Fructose 6-phosphate | cytosol | 2.2.1.2 | WP_032111298.1 | -
Sedoheptulose 1,7-bisphosphate D-glyceraldehyde-3-phosphate-lyase | Sedoheptulose 1,7-bisphosphate <-> Dihydroxyacetone phosphate + D-Erythrose 4-phosphate | cytosol | 4.1.2.13 | WP_059052590.1 or WP_059053319.1 | -
Transketolase | D-Erythrose 4-phosphate + D-Xylulose 5-phosphate <-> D-Fructose 6-phosphate + Glyceraldehyde 3-phosphate | cytosol | 2.2.1.1 | (WP_059054974.1 and WP_082667313.1) or (WP_059056054.1 and WP_059056056.1) | -
Transketolase | Alpha-D-Ribose 5-phosphate + D-Xylulose 5-phosphate <-> Glyceraldehyde 3-phosphate + Sedoheptulose 7-phosphate | cytosol | 2.2.1.1 | (WP_059054974.1 and WP_082667313.1) or (WP_059056054.1 and WP_059056056.1) | -
Phosphofructokinase (s7p) | ATP + Sedoheptulose 7-phosphate -> ADP + H+ + Sedoheptulose 1,7-bisphosphate | cytosol | 2.7.1.11 | WP_059054759.1 or WP_059054960.1 | -
Phosphogluconate dehydrogenase | 6-Phospho-D-gluconate + NADP+ -> CO2 + NADPH + D-Ribulose 5-phosphate | cytosol | 1.1.1.44 | WP_059053905.1 | -
Ribulose 5-phosphate 3-epimerase | D-Ribulose 5-phosphate <-> D-Xylulose 5-phosphate | cytosol | 5.1.3.1 | WP_059054355.1 | -
Ribose-5-phosphate isomerase | Alpha-D-Ribose 5-phosphate <-> D-Ribulose 5-phosphate | cytosol | 5.3.1.6 | WP_059053139.1 or WP_059055936.1 | -

Genes: WP_059056058.1, WP_082667221.1, WP_059052590.1, WP_059053319.1, WP_059053905.1, WP_059054759.1, WP_059054960.1, WP_059054355.1, WP_059053139.1, WP_059055936.1, WP_032111298.1, WP_059054974.1, WP_082667313.1, WP_059056054.1, WP_059056056.1